Protoheme biosynthesis in Strigamia maritima

Class: Porphyrin-containing compound metabolism. Proteins placed by automatic annotation (unreviewed entries).

Sub-pathway: protoheme from protoporphyrin-IX
Step 1 of 1: protoporphyrin ferrochelatase (EC 4.98.1.1). Genes: SMAR005277 (T1IVS6)
  heme b + 2 H(+) = protoporphyrin IX + Fe(2+) [RHEA:22584]
